# LOC104804010 targets

Organism: Tarenaya hassleriana
Source: PlantRegMap
Method: promoter motif matches that lie in conserved elements or pass the FunTFBS conservation filter

Targets with a functional binding site (FunTFBS) (50):
LOC104799290, LOC104799455, LOC104802274, LOC104802277, LOC104802359, LOC104803166, LOC104803895, LOC104804152, LOC104805415, LOC104805602, LOC104806188, LOC104807445, LOC104807635, LOC104807707, LOC104808378, LOC104810767, LOC104810890, LOC104811235, LOC104811311, LOC104811450, LOC104811789, LOC104811902, LOC104812882, LOC104813295, LOC104814532,
LOC104814932, LOC104815365, LOC104815381, LOC104815679, LOC104816373, LOC104817602, LOC104818071, LOC104818296, LOC104818332, LOC104818874, LOC104819315, LOC104820142, LOC104820311, LOC104820314, LOC104820341, LOC104820981, LOC104823366, LOC104823426, LOC104823596, LOC104823846, LOC104824333, LOC104824405, LOC104825805, LOC104825877, LOC104826773

Targets with a motif in a conserved element (146):
LOC104806999 TRNAE-CUC LOC104806875 LOC104807423 LOC104826630 LOC104801019 LOC104826004 LOC104820941 LOC104822644 LOC104822165 LOC104826818 LOC104804749 LOC104822951 LOC104821558 LOC104814902 LOC104825159 LOC104822142 TRNAM-CAU LOC104814268 LOC104798834 LOC104819679 LOC104820190 LOC104812732 LOC104812269 LOC104826003
LOC104808641 LOC104824329 LOC104827288 LOC104805105 LOC104820015 LOC104803509 LOC104807369 LOC104802501 LOC104807560 LOC104814498 LOC104799766 LOC104813560 LOC104798677 LOC104816497 LOC104805974 LOC104824605 LOC104811855 LOC104801146 LOC104806700 LOC104809755 LOC104801103 LOC104800185 LOC104815108 LOC104802639 LOC104820775
LOC104826819 LOC104816257 LOC104802742 LOC104798840 LOC104820080 LOC104813740 LOC104818353 LOC104800907 LOC104808560 LOC104819845 LOC104806503 LOC104810222 LOC104812278 LOC104814518 LOC104822465 LOC104812225 LOC104813806 LOC104822223 LOC104813676 LOC104817794 LOC104821598 LOC104808147 LOC104812317 LOC104813319 TRNAL-UAG
LOC104818339 LOC104817185 LOC104806828 LOC104815981 LOC104812803 LOC104815369 LOC104807028 LOC104812302 LOC104814534 LOC104825638 LOC104800001 LOC104827390 LOC104816626 LOC104799313 LOC104801531 LOC104801409 LOC104811833 LOC104804636 LOC104823295 LOC104818116 LOC104805336 LOC104821966 LOC104802077 LOC104821585 LOC104821263
LOC104805147 LOC104808063 LOC104816993 LOC104822454 LOC104807174 LOC104801343 LOC104819509 LOC104823324 LOC104824944 LOC104814962 LOC104824824 LOC104818243 LOC104804146 LOC104801143 LOC104825108 LOC104816746 LOC104808670 LOC104824436 LOC104827080 LOC104800161 LOC104813826 LOC104811840 LOC104815494 LOC104807810 LOC104821434
LOC104814613 LOC104807029 LOC104823134 LOC104801033 LOC104818625 LOC104800906 LOC104821561 LOC104818837 LOC104809796 LOC104823582 LOC104815209 LOC104802002 LOC104804635 LOC104807812 LOC104822827 LOC104805199 LOC104821148 LOC104826907 LOC104826504 LOC104805365 LOC104799074

Product: ethylene-responsive transcription factor ERF037
